A KEGG organism pathway
Organism: Flavonifractor plautii (Prokaryotes > Bacteria > Clostridia > Flavonifractor)
Projected from a reference pathway through KEGG orthologs, so not all of it need apply to this organism.

## Reactions
* L-Aspartate => 4-Phospho-L-aspartate. ATP + L-Aspartate <=> ADP + 4-Phospho-L-aspartate (R00480, EC 2.7.2.4). Catalysed by aspartate kinase: A4U99_08135.
* Pyruvate + L-Aspartate 4-semialdehyde => (2S,4S)-4-Hydroxy-2,3,4,5-tetrahydrodipicolinate. L-Aspartate 4-semialdehyde + Pyruvate <=> (2S,4S)-4-Hydroxy-2,3,4,5-tetrahydrodipicolinate + H2O (R10147, EC 4.3.3.7). Catalysed by 4-hydroxy-tetrahydrodipicolinate synthase: A4U99_15375, A4U99_09590.
* (2S,4S)-4-Hydroxy-2,3,4,5-tetrahydrodipicolinate => 2,3,4,5-Tetrahydrodipicolinate. 2,3,4,5-Tetrahydrodipicolinate + NAD+ + H2O <=> (2S,4S)-4-Hydroxy-2,3,4,5-tetrahydrodipicolinate + NADH + H+ (R04198, EC 1.17.1.8). Catalysed by 4-hydroxy-tetrahydrodipicolinate reductase: A4U99_09595.
* (2S,4S)-4-Hydroxy-2,3,4,5-tetrahydrodipicolinate => 2,3,4,5-Tetrahydrodipicolinate. 2,3,4,5-Tetrahydrodipicolinate + NADP+ + H2O <=> (2S,4S)-4-Hydroxy-2,3,4,5-tetrahydrodipicolinate + NADPH + H+ (R04199, EC 1.17.1.8). Catalysed by 4-hydroxy-tetrahydrodipicolinate reductase: A4U99_09595.

## Other genes on the map
* A4U99_09585: aspartate-semialdehyde dehydrogenase [K00133; EC 1.2.1.11]

This pathway is Monobactam biosynthesis - Flavonifractor plautii.
KEGG pathway fpla00261
Class: Metabolism > Biosynthesis of other secondary metabolites
